Dimethylallyl diphosphate biosynthesis in Haloferax gibbonsii ATCC 33959

Class: Isoprenoid biosynthesis. Proteins placed by automatic annotation (unreviewed entries).

Other members. Genes: C454_09936 (M0H7W1)
